Tricarboxylic acid cycle in Saccharopolyspora shandongensis

Class: Carbohydrate metabolism. Proteins placed by automatic annotation (unreviewed entries).

Sub-pathway: isocitrate from oxaloacetate
Step 1 of 2: citrate synthase (unknown stereospecificity) (EC 2.3.3.16); citrate (Si)-synthase (EC 2.3.3.1). Genes: SAMN05216215_103666 (A0A1H3N2J6)
  oxaloacetate + acetyl-CoA + H2O = citrate + CoA + H(+) [RHEA:16845]
Step 2 of 2: aconitate hydratase (EC 4.2.1.3). Genes: SAMN05216215_1019101 (A0A1H3GUU1)
  citrate = D-threo-isocitrate [RHEA:10336]

Sub-pathway: succinyl-CoA from 2-oxoglutarate (dehydrogenase route)
Step 1 of 1: dihydrolipoyllysine-residue succinyltransferase (EC 2.3.1.61); oxoglutarate dehydrogenase (succinyl-transferring) (EC 1.2.4.2). Genes: SAMN05216215_106540 (A0A1H3SJA3)
  N(6)-[(R)-dihydrolipoyl]-L-lysyl-[protein] + succinyl-CoA = N(6)-[(R)-S(8)-succinyldihydrolipoyl]-L-lysyl-[protein] + CoA [RHEA:15213]
  N(6)-[(R)-lipoyl]-L-lysyl-[protein] + 2-oxoglutarate + H(+) = N(6)-[(R)-S(8)-succinyldihydrolipoyl]-L-lysyl-[protein] + CO2 [RHEA:12188]

Sub-pathway: succinate from succinyl-CoA (ligase route)
Step 1 of 1: succinate--CoA ligase (ADP-forming) (EC 6.2.1.5); succinate--CoA ligase (GDP-forming) (EC 6.2.1.4). Genes: sucD (SAMN05216215_104458, A0A1H3PWT2), sucC (SAMN05216215_104459, A0A1H3PXT4)
  succinate + ATP + CoA = succinyl-CoA + ADP + phosphate [RHEA:17661]
  GTP + succinate + CoA = succinyl-CoA + GDP + phosphate [RHEA:22120]

Sub-pathway: fumarate from succinate (eukaryal route)
Step 1 of 1: succinate dehydrogenase (EC 1.3.5.1). Genes: SAMN05216215_107019 (A0A1H3SVJ1)
  a quinone + succinate = fumarate + a quinol [RHEA:40523]

Sub-pathway: (S)-malate from fumarate
Step 1 of 1: fumarate hydratase (EC 4.2.1.2). Genes: fumC (SAMN05216215_1012202, A0A1H3CZ19), fumC (SAMN05216215_1014143, A0A1H3E848)
  (S)-malate = fumarate + H2O [RHEA:12460]

Not placed at a step:
Other members. Genes: SAMN05216215_100372 (A0A1H2TEL7), SAMN05216215_103681 (A0A1H3N3X6)
